Organism: Eragrostis curvula. Proteins placed by automatic annotation (unreviewed entries).

Sub-pathway: D-ribose 5-phosphate from D-ribulose 5-phosphate (non-oxidative stage)
Step 1 of 1: ribose-5-phosphate isomerase (EC 5.3.1.6). Genes: EJB05_54229 (A0A5J9SN03), EJB05_50994 (A0A5J9SWV7), EJB05_15262 (A0A5J9W0S7), EJB05_15333 (A0A5J9W1M0), EJB05_04182 (A0A5J9WBF9)
  aldehydo-D-ribose 5-phosphate = D-ribulose 5-phosphate [RHEA:14657]

Sub-pathway: D-glyceraldehyde 3-phosphate and beta-D-fructose 6-phosphate from D-ribose 5-phosphate and D-xylulose 5-phosphate (non-oxidative stage)
Step 2 of 3: transaldolase (EC 2.2.1.2). Genes: EJB05_16437 (A0A5J9VHZ8)
  D-sedoheptulose 7-phosphate + D-glyceraldehyde 3-phosphate = D-erythrose 4-phosphate + beta-D-fructose 6-phosphate [RHEA:17053]

Sub-pathway: D-ribulose 5-phosphate from D-glucose 6-phosphate (oxidative stage)
Step 1 of 3: glucose-6-phosphate dehydrogenase (NADP(+)) (EC 1.1.1.49); glucose-6-phosphate dehydrogenase [NAD(P)(+)] (EC 1.1.1.363). Genes: EJB05_47481 (A0A5J9T7Q5), EJB05_47463 (A0A5J9T7V1), EJB05_38970 (A0A5J9TVP8), EJB05_39013 (A0A5J9TVQ8), EJB05_20959 (A0A5J9V0H3), EJB05_06119 (A0A5J9WFE7), EJB05_06853 (A0A5J9WIT5)
  D-glucose 6-phosphate + NADP(+) = 6-phospho-D-glucono-1,5-lactone + NADPH + H(+) [RHEA:15841]
Step 2 of 3: 6-phosphogluconolactonase (EC 3.1.1.31). Genes: EJB05_11411 (A0A5J9SMB8), EJB05_47812 (A0A5J9T094), EJB05_47823 (A0A5J9T0A1), EJB05_47820 (A0A5J9T0D5), EJB05_42246 (A0A5J9TDZ7), EJB05_06096 (A0A5J9WF37)
  6-phospho-D-glucono-1,5-lactone + H2O = 6-phospho-D-gluconate + H(+) [RHEA:12556]
Step 3 of 3: phosphogluconate dehydrogenase (NADP(+)-dependent, decarboxylating) (EC 1.1.1.44). Genes: EJB05_46725 (A0A5J9TP33)
  6-phospho-D-gluconate + NADP(+) = D-ribulose 5-phosphate + CO2 + NADPH [RHEA:10116]

Not placed at a step:
Other members. Genes: EJB05_47825 (A0A5J9T089), EJB05_47813 (A0A5J9T092), EJB05_09224 (A0A5J9W4D1), EJB05_09202 (A0A5J9W614)

Pathway: pentose phosphate pathway (carbohydrate degradation) in Eragrostis curvula.
